A KEGG organism pathway
Organism: Mastomys coucha (southern multimammate mouse) (Eukaryotes > Animals > Mammals > Rodents)
Projected from a reference pathway through KEGG orthologs, so not all of it need apply to this organism.

Interactions and regulation (reference wiring, genes placed by orthology):
* Key: -> activation, -| inhibition, => induced expression, =| repressed expression, --- binding, -+- dissociation, ..> indirect effect, -/- lost interaction, ... state change.
* Calcium cation -> Trpc1
* Serotonin -> Htr2a/Htr2b/Htr2c
* Htr2a/Htr2b/Htr2c -> 116103624 [GNAQ]
* 116103624 [GNAQ] -> Plcb2 group (Plcb2, Plcb1, Plcb4, Plcb3)
* Plcb2 group -> D-myo-Inositol 1,4,5-trisphosphate
* D-myo-Inositol 1,4,5-trisphosphate -> Itpr1/Itpr2/Itpr3
* Serotonin -> Htr3a/Htr3b; Htr4/Htr6/Htr7; Htr1b group (Htr1b, Htr1a, Htr1f, Htr1d); Htr5a/116070006 [HTR5]
* Htr2a/Htr2b/Htr2c -> Cacna1c group (Cacna1c, Cacna1d, Cacna1f, Cacna1s)
* 116103624 [GNAQ] -> Pla2g4b group (Pla2g4b, Pla2g4e, Pla2g4f, Pla2g4d, Pla2g4c, Pla2g4a)
* Htr5a/116070006 [HTR5] -> Gnai2 group (Gnai2, Gnai3, Gnao1, Gnb1, Gnb2, Gnb3, Gnb4, Gnb5, Gng2, Gng3, Gng4, Gng5, Gng7, Gng8, Gng10, Gng11, Gng14, Gng12, Gng13, Gngt1, Gngt2, 116097497 [GNAI])
* Gnai2 group -> Plcb2 group; Kcnj3 group (Kcnj3, Kcnj6, Kcnj9, Kcnj5)
* Gnai2 group -| Cacna1b/116067850 [CACNA1A]; Adcy5
* Htr1b group -> Gnai2 group
* Htr4/Htr6/Htr7 -> 116091495 [GNAS]/116091496 [GNAS]
* 116091495 [GNAS]/116091496 [GNAS] -> Adcy5
* Diacylglycerol -> Prkca/Prkcb/Prkcg
* Calcium cation -> Prkca/Prkcb/Prkcg
* Ptgs1/Ptgs2 -| Adcy5 (indirect effect)
* Prkca/Prkcb/Prkcg -| Casp3
* Calcium cation -> Kras/Nras; Dusp1 (indirect effect)
* Dusp1 -| Mapk6/Mapk1/Mapk3 (dephosphorylation)
* Mapk6/Mapk1/Mapk3 -> Prkca/Prkcb/Prkcg
* Kras/Nras -> Araf/Braf/Raf1
* Araf/Braf/Raf1 -> Map2k1
* Map2k1 -> Mapk6/Mapk1/Mapk3 (phosphorylation)
* Rapgef3 -> 3',5'-Cyclic AMP
* 3',5'-Cyclic AMP -> Prkaca/Prkacb

Genes:
* 116067850: voltage-dependent calcium channel P/Q type alpha-1A [K04344]
* Gnb2 (116068597): guanine nucleotide-binding protein G(I)/G(S)/G(T) subunit beta-2 [K04537]
* Ddc (116068895): aromatic-L-amino-acid decarboxylase isoform X1 [K01593; EC 4.1.1.28, 4.1.1.105]
* Casp3 (116069240): caspase-3 [K02187; EC 3.4.22.56]
* Cacna1s (116069682): voltage-dependent L-type calcium channel subunit alpha-1S [K04857]
* Prkaca (116069698): cAMP-dependent protein kinase catalytic subunit alpha isoform X1 [K04345; EC 2.7.11.11]
* Gng14 (116069754): putative guanine nucleotide-binding protein G(I)/G(S)/G(O) subunit gamma-14 [K04347]
* Gnao1 (116069889): guanine nucleotide-binding protein G(o) subunit alpha isoform X1 [K04534]
* 116070006: 5-hydroxytryptamine receptor 5 [K04161]
* Ptgs2 (116070506): prostaglandin G/H synthase 2 [K11987; EC 1.14.99.1]
* Gabrb1 (116071171): gamma-aminobutyric acid receptor subunit beta-1 isoform X1 [K05181]
* Slc18a1 (116071446): chromaffin granule amine transporter [K08155]
* Maoa (116071698): amine oxidase [flavin-containing] A [K00274; EC 1.4.3.4]
* Gnai2 (116072321): guanine nucleotide-binding protein G(i) subunit alpha-2 [K04630]
* Htr3a (116072324): 5-hydroxytryptamine receptor 3A isoform X1 [K04819]
* Htr3b (116072384): 5-hydroxytryptamine receptor 3B [K04819]
* Trpc1 (116072568): short transient receptor potential channel 1 isoform X1 [K04964]
* 116072985: cytochrome P450 2C40-like isoform X1 [K07413; EC 1.14.14.1]
* 116072994: cytochrome P450 2C13, male-specific-like isoform X1 [K07413; EC 1.14.14.1]
* Gnb5 (116073026): guanine nucleotide-binding protein subunit beta-5 [K04539]
* Htr1b (116073103): 5-hydroxytryptamine receptor 1B [K04153]
* Kcnj5 (116073438): G protein-activated inward rectifier potassium channel 4 [K04999]
* Mapk6 (116073648): mitogen-activated protein kinase 6 [K04371; EC 2.7.11.24]
* Map2k1 (116073764): dual specificity mitogen-activated protein kinase kinase 1 [K04368; EC 2.7.12.2]
* Araf (116073820): serine/threonine-protein kinase A-Raf [K08845; EC 2.7.11.1]
* Itpr3 (116075536): inositol 1,4,5-trisphosphate receptor type 3 isoform X1 [K04960]
* Gng7 (116076327): guanine nucleotide-binding protein G(I)/G(S)/G(O) subunit gamma-7 [K04543]
* Tph2 (116076348): tryptophan 5-hydroxylase 2 isoform X1 [K00502; EC 1.14.16.4]
* 116076713: cytochrome P450 2D1-like isoform X1 [K07414; EC 1.14.14.1]
* Prkca (116076783): protein kinase C alpha type isoform X1 [K02677; EC 2.7.11.13]
* Gabrb2 (116076803): gamma-aminobutyric acid receptor subunit beta-2 [K05181]
* Alox15b (116077201): arachidonate 15-lipoxygenase B isoform X1 [K08022; EC 1.13.11.33, 1.13.11.-]
* 116077965: arachidonate 12-lipoxygenase, 12S-type isoform X1 [K00458; EC 1.13.11.31]
* Alox12b (116078134): arachidonate 12-lipoxygenase, 12R-type isoform X1 [K08021; EC 1.13.11.-]
* Gngt2 (116078231): guanine nucleotide-binding protein G(I)/G(S)/G(O) subunit gamma-T2 [K04549]
* Dusp1 (116078286): dual specificity protein phosphatase 1 [K21278; EC 3.1.3.16, 3.1.3.48]
* Slc6a4 (116078330): sodium-dependent serotonin transporter isoform X1 [K05037]
* Gng13 (116078416): guanine nucleotide-binding protein G(I)/G(S)/G(O) subunit gamma-13 [K04547]
* Rapgef3 (116078746): rap guanine nucleotide exchange factor 3 isoform X1 [K08014]
* 116081639: cytochrome P450 2D26 isoform X1 [K07414; EC 1.14.14.1]
* Gng4 (116082206): guanine nucleotide-binding protein G(I)/G(S)/G(O) subunit gamma-4 [K04541]
* Htr1a (116083307): 5-hydroxytryptamine receptor 1A [K04153]
* Cacna1d (116084337): voltage-dependent L-type calcium channel subunit alpha-1D isoform X1 [K04851]
* Htr2a (116084961): 5-hydroxytryptamine receptor 2A [K04157]
* Gng2 (116085348): guanine nucleotide-binding protein G(I)/G(S)/G(O) subunit gamma-2 [K07826]
* Mapk1 (116085641): mitogen-activated protein kinase 1 [K04371; EC 2.7.11.24]
* Adcy5 (116085856): adenylate cyclase type 5 [K08045; EC 4.6.1.1]
* Htr1f (116086048): 5-hydroxytryptamine receptor 1F [K04153]
* App (116086086): amyloid-beta precursor protein isoform X1 [K04520]
* Kcnj6 (116086174): G protein-activated inward rectifier potassium channel 2 isoform X1 [K05000]
* Kcnn2 (116087124): small conductance calcium-activated potassium channel protein 2 isoform X1 [K04943]
* Htr4 (116087250): 5-hydroxytryptamine receptor 4 isoform X1 [K04160]
* Htr2b (116088689): 5-hydroxytryptamine receptor 2B [K04157]
* Htr2c (116089405): 5-hydroxytryptamine receptor 2C isoform X1 [K04157]
* Cacna1b (116089786): voltage-dependent N-type calcium channel subunit alpha-1B isoform X1 [K04849]
* Ptgs1 (116090081): prostaglandin G/H synthase 1 [K00509; EC 1.14.99.1]
* Kcnj3 (116090184): G protein-activated inward rectifier potassium channel 1 isoform X1 [K04997]
* Plcb2 (116090695): 1-phosphatidylinositol 4,5-bisphosphate phosphodiesterase beta-2 isoform X1 [K05858; EC 3.1.4.11]
* Pla2g4b (116090743): cytosolic phospholipase A2 beta isoform X1 [K16342; EC 3.1.1.4]
* Pla2g4e (116090754): cytosolic phospholipase A2 epsilon isoform X1 [K16342; EC 3.1.1.4]
* Pla2g4f (116090758): cytosolic phospholipase A2 zeta isoform X1 [K16342; EC 3.1.1.4]
* Pla2g4d (116090760): cytosolic phospholipase A2 delta [K16342; EC 3.1.1.4]
* Plcb1 (116090998): 1-phosphatidylinositol 4,5-bisphosphate phosphodiesterase beta-1 isoform X1 [K05858; EC 3.1.4.11]
* Plcb4 (116090999): 1-phosphatidylinositol 4,5-bisphosphate phosphodiesterase beta-4 isoform X1 [K05858; EC 3.1.4.11]
* 116091495: guanine nucleotide-binding protein G(s) subunit alpha isoforms short isoform X1 [K04632]
* 116091496: neuroendocrine secretory protein 55 [K04632]
* Maob (116091802): amine oxidase [flavin-containing] B isoform X1 [K00274; EC 1.4.3.4]
* Nras (116093530): GTPase NRas [K07828]
* Gnai3 (116093617): guanine nucleotide-binding protein G(i) subunit alpha [K04630]
* Gng5 (116093923): guanine nucleotide-binding protein G(I)/G(S)/G(O) subunit gamma-5 [K04542]
* Prkacb (116093928): cAMP-dependent protein kinase catalytic subunit beta isoform X1 [K04345; EC 2.7.11.11]
* Gnb4 (116095064): guanine nucleotide-binding protein subunit beta-4 [K04538]
* 116095445: cytochrome P450 2J5-like [K07418; EC 1.14.14.1, 1.14.14.73, 1.14.14.74, 1.14.14.75]
* Htr6 (116095628): 5-hydroxytryptamine receptor 6 [K04162]
* 116095729: cytochrome P450 2J6-like [K07418; EC 1.14.14.1, 1.14.14.73, 1.14.14.74, 1.14.14.75]
* 116095730: cytochrome P450 2J2-like [K07418; EC 1.14.14.1, 1.14.14.73, 1.14.14.74, 1.14.14.75]
* Gng10 (116096080): guanine nucleotide-binding protein G(I)/G(S)/G(O) subunit gamma-10 [K04545]
* 116096253: cytochrome P450 2J3-like isoform X1 [K07418; EC 1.14.14.1, 1.14.14.73, 1.14.14.74, 1.14.14.75]
* 116096254: cytochrome P450 2J3-like isoform X1 [K07418; EC 1.14.14.1, 1.14.14.73, 1.14.14.74, 1.14.14.75]
* 116096255: cytochrome P450 2J6 [K07418; EC 1.14.14.1, 1.14.14.73, 1.14.14.74, 1.14.14.75]
* 116096256: cytochrome P450 2J3 isoform X1 [K07418; EC 1.14.14.1, 1.14.14.73, 1.14.14.74, 1.14.14.75]
* 116096432: cytochrome P450 4X1 isoform X1 [K07428; EC 1.14.14.1]
* Htr1d (116096865): 5-hydroxytryptamine receptor 1D [K04153]
* Gnb1 (116097142): guanine nucleotide-binding protein G(I)/G(S)/G(T) subunit beta-1 [K04536]
* Htr5a (116097430): 5-hydroxytryptamine receptor 5A [K04161]
* 116097497: guanine nucleotide-binding protein G(i) subunit alpha-1 [K04630]
* Gngt1 (116097985): guanine nucleotide-binding protein G(T) subunit gamma-T1 [K04548]
* Gng11 (116098540): guanine nucleotide-binding protein G(I)/G(S)/G(O) subunit gamma-11 [K04546]
* Kcnd2 (116098615): potassium voltage-gated channel subfamily D member 2 [K04892]
* Braf (116098774): serine/threonine-protein kinase B-raf isoform X1 [K04365; EC 2.7.11.1]
* Gng12 (116099017): guanine nucleotide-binding protein G(I)/G(S)/G(O) subunit gamma-12 [K04347]
* Itpr1 (116099362): inositol 1,4,5-trisphosphate receptor type 1 isoform X1 [K04958]
* Raf1 (116099433): RAF proto-oncogene serine/threonine-protein kinase isoform X1 [K04366; EC 2.7.11.1]
* Alox5 (116099451): arachidonate 5-lipoxygenase isoform X1 [K00461; EC 1.13.11.34]
* Cacna1c (116099482): voltage-dependent L-type calcium channel subunit alpha-1C isoform X1 [K04850]
* Gnb3 (116099581): guanine nucleotide-binding protein G(I)/G(S)/G(T) subunit beta-3 isoform X1 [K07825]
* Kras (116099791): GTPase KRas isoform X1 [K07827]
* Itpr2 (116099798): inositol 1,4,5-trisphosphate receptor type 2 [K04959]
* Pla2g4c (116100272): cytosolic phospholipase A2 gamma [K16342; EC 3.1.1.4]
* Pla2g4a (116100719): cytosolic phospholipase A2 [K16342; EC 3.1.1.4]
* 116101173: cytochrome P450 2C70 isoform X1 [K07413; EC 1.14.14.1]
* Prkcg (116101512): protein kinase C gamma type isoform X1 [K19663; EC 2.7.11.13]
* Gng8 (116101712): guanine nucleotide-binding protein G(I)/G(S)/G(O) subunit gamma-8 [K04544]
* Tph1 (116102248): tryptophan 5-hydroxylase 1 [K00502; EC 1.14.16.4]
* Gabrb3 (116102310): gamma-aminobutyric acid receptor subunit beta-3 isoform X1 [K05181]
* Cacna1f (116102419): voltage-dependent L-type calcium channel subunit alpha-1F isoform X1 [K04853]
* Prkcb (116102917): protein kinase C beta type isoform X1 [K19662; EC 2.7.11.13]
* Mapk3 (116102969): mitogen-activated protein kinase 3 [K04371; EC 2.7.11.24]
* Plcb3 (116103465): 1-phosphatidylinositol 4,5-bisphosphate phosphodiesterase beta-3 [K05858; EC 3.1.4.11]
* Gng3 (116103521): guanine nucleotide-binding protein G(I)/G(S)/G(O) subunit gamma-3 [K04540]
* 116103624: guanine nucleotide-binding protein G(q) subunit alpha [K04634]
* Kcnj9 (116103700): G protein-activated inward rectifier potassium channel 3 [K05002]
* Htr7 (116103776): 5-hydroxytryptamine receptor 7 isoform X1 [K04163]
* 116103883: cytochrome P450 2C23 [K07413; EC 1.14.14.1]
* Slc18a2 (116104058): synaptic vesicular amine transporter isoform X1 [K08155]
* 116104676: cytochrome P450 2D10-like [K07414; EC 1.14.14.1]

Compounds on the reference map, across all species:
Calcium cation; L-Tryptophan; Diacylglycerol; Arachidonate; Potassium cation; Prostaglandin H2; 3',5'-Cyclic AMP; Prostaglandin E2; Prostaglandin F2alpha; 5-Hydroxy-L-tryptophan; Prostaglandin D2; Serotonin; Leukotriene A4; D-myo-Inositol 1,4,5-trisphosphate; Sodium cation; Leukotriene B4; Leukotriene C4; Thromboxane A2; 8(R)-HPETE; 5(S)-HPETE; 5-Hydroxyindoleacetate; Prostaglandin A2; Prostaglandin B2; Prostaglandin C2; Prostaglandin G2; Prostaglandin J2; Thromboxane B2; 11-Dehydro-thromboxane B2; 12(S)-HPETE; 15(S)-HPETE; 5,6-EET; 8,9-EET; 11,12-EET; 14,15-EET; 5,6-DHET; 8,9-DHET; 11,12-DHET; 14,15-DHET; 12(R)-HPETE; 11(R)-HPETE; 9(S)-HPETE; 8(S)-HPETE

Name of this pathway: Serotonergic synapse - Mastomys coucha (southern multimammate mouse)
KEGG pathway mcoc04726
Class: Organismal Systems > Nervous system

Serotonin (5-Hydroxytryptamine, 5-HT) is a monoamine neurotransmitter that plays important roles in physiological functions such as learning and memory, emotion, sleep, pain, motor function and endocrine secretion, as well as in pathological states including abnormal mood and cognition. Once released from presynaptic axonal terminals, 5-HT binds to receptors, which have been divided into 7 subfamilies on the basis of conserved structures and signaling mechanisms. These families include the ionotropic 5-HT3 receptors and G-protein-coupled 5-HT receptors, the 5-HT1 (Gi /Go -coupled), 5-HT2(Gq-coupled), 5-HT4/6/7 (Gs-coupled) and 5-HT5 receptors. Presynaptically localized 5-HT1B receptors are thought to be the autoreceptors that suppress excess 5-HT release. 5-HT's actions are terminated by transporter- mediated reuptake into neurons, leading to catabolism by monoamine oxidase.

Related pathways:
* Tryptophan metabolism; Arachidonic acid metabolism; Calcium signaling pathway; Synaptic vesicle cycle; Bile secretion
